One subsystem of AGORA2 Coprococcus eutactus ERR1204040, a genome-scale metabolic model of Coprococcus eutactus ERR1204040, version 2.01: 12 reactions and 13 genes.

1. aspartate kinase, irreversible
   L-aspartate + ATP -> 4-Phospho-L-aspartate + ADP  (cytosol)
   Genes: ERR1204040.contigs.RAST.CDS.2887 or ERR1204040.contigs.RAST.CDS.1297

2. aspartate-semialdehyde dehydrogenase, EC 1.2.1.11
   L-Aspartate 4-semialdehyde + NADP+ + phosphate <-> 4-Phospho-L-aspartate + H+ + NADPH  (cytosol)
   Genes: ERR1204040.contigs.RAST.CDS.1064

3. homoserine dehydrogenase (NADH), EC 1.1.1.3
   L-homoserine + NAD+ <-> L-Aspartate 4-semialdehyde + H+ + NADH  (cytosol)
   Genes: ERR1204040.contigs.RAST.CDS.1296

4. homoserine dehydrogenase (NADPH), EC 1.1.1.3
   L-homoserine + NADP+ <-> L-Aspartate 4-semialdehyde + H+ + NADPH  (cytosol)
   Genes: ERR1204040.contigs.RAST.CDS.1296

5. homoserine kinase, EC 2.7.1.39
   ATP + L-homoserine -> ADP + H+ + O-phosphonato-L-homoserine(2-)  (cytosol)
   Genes: ERR1204040.contigs.RAST.CDS.1711

6. Threonine Synthase, EC 4.2.3.1
   H2O + O-phosphonato-L-homoserine(2-) -> phosphate + L-threonine  (cytosol)
   Genes: ERR1204040.contigs.RAST.CDS.1461

7. L-Threonine Deaminase, EC 4.3.1.19
   L-threonine -> 2-Oxobutanoate + Ammonium  (cytosol)
   Genes: ERR1204040.contigs.RAST.CDS.2511

8. 3-Phospho-D-glycerateNAD+ 2-oxidoreductase, EC 1.1.1.95
   3-Phospho-D-glycerate + NAD+ <-> 3-phosphonatooxypyruvate(3-) + H+ + NADH  (cytosol)
   Genes: ERR1204040.contigs.RAST.CDS.1063 or ERR1204040.contigs.RAST.CDS.2283

9. Phosphoserine Transaminase, EC 2.6.1.52
   3-phosphonatooxypyruvate(3-) + L-glutamate -> 2-Oxoglutarate + O-Phospho-L-serine  (cytosol)
   Genes: ERR1204040.contigs.RAST.CDS.1062

10. Phosphoserine Phosphatase (L-Serine), EC 3.1.3.3
   H2O + O-Phospho-L-serine -> phosphate + L-serine  (cytosol)
   Genes: ERR1204040.contigs.RAST.CDS.1711

11. Glycine Hydroxymethyltransferase, Reversible, EC 2.1.2.1
   L-serine + 5,6,7,8-Tetrahydrofolate <-> Glycine + H2O + 5,10-Methylenetetrahydrofolate  (cytosol)
   Genes: ERR1204040.contigs.RAST.CDS.1805

12. sarcosine oxidase, EC 1.5.3.1
   H2O + O2 + Sarcosine -> formaldehyde + Glycine + Hydrogen peroxide  (cytosol)
   Genes: ERR1204040.contigs.RAST.CDS.463 and ERR1204040.contigs.RAST.CDS.465

Genes: ERR1204040.contigs.RAST.CDS.1064, ERR1204040.contigs.RAST.CDS.2887, ERR1204040.contigs.RAST.CDS.1297, ERR1204040.contigs.RAST.CDS.1805, ERR1204040.contigs.RAST.CDS.1296, ERR1204040.contigs.RAST.CDS.1711, ERR1204040.contigs.RAST.CDS.1063, ERR1204040.contigs.RAST.CDS.2283, ERR1204040.contigs.RAST.CDS.1062, ERR1204040.contigs.RAST.CDS.463, ERR1204040.contigs.RAST.CDS.465, ERR1204040.contigs.RAST.CDS.2511, ERR1204040.contigs.RAST.CDS.1461

Subsystem: Glycine, serine, alanine, and threonine metabolism